Alanine, aspartate and glutamate metabolism - Desulforhopalus glucosivorans 52FAK
KEGG pathway dgl00250
Organism: Desulforhopalus glucosivorans 52FAK
Derived from the reference map by orthology, which does not show that the pathway is active here.
Only part of this genome's gene assignments is listed here.
Class: Metabolism > Amino acid metabolism

[Reactions]
- L-Aspartate => N-(L-Arginino)succinate. ATP + L-Citrulline + L-Aspartate <=> AMP + Diphosphate + N-(L-Arginino)succinate (R01954, EC 6.3.4.5). Catalysed by argininosuccinate synthase: argG (LA52FAK_39940).
